A KEGG organism pathway
Organism: Halocatena salina (Prokaryotes > Archaea > Methanobacteriota > Halocatena)
The steps and any description are KEGG's general ones. This genome's genes are matched to them by orthology.

## Reaction sequence 1
Step 1: D-Fructose 6-phosphate => D-Glucosamine 6-phosphate. L-Glutamine + D-Fructose 6-phosphate <=> L-Glutamate + D-Glucosamine 6-phosphate (R00768, EC 2.6.1.16). Catalysed by glutamine---fructose-6-phosphate transaminase (isomerizing): glmS (MW046_09845).
Step 2: D-Glucosamine 6-phosphate <=> alpha-D-Glucosamine 1-phosphate. alpha-D-Glucosamine 1-phosphate <=> D-Glucosamine 6-phosphate (R02060, EC 5.4.2.10). Catalysed by phosphoglucosamine mutase: glmM (MW046_09210).
Step 3: alpha-D-Glucosamine 1-phosphate => N-Acetyl-alpha-D-glucosamine 1-phosphate. Acetyl-CoA + alpha-D-Glucosamine 1-phosphate <=> CoA + N-Acetyl-alpha-D-glucosamine 1-phosphate (R05332, EC 2.3.1.157). Catalysed by UDP-N-acetylglucosamine diphosphorylase / glucose-1-phosphate thymidylyltransferase / UDP-N-acetylgalactosamine diphosphorylase / glucosamine-1-phosphate N-acetyltransferase / galactosamine-1-phosphate N-acetyltransferase: MW046_03485.
Step 4: N-Acetyl-alpha-D-glucosamine 1-phosphate => UDP-N-acetyl-alpha-D-glucosamine. UTP + N-Acetyl-alpha-D-glucosamine 1-phosphate <=> Diphosphate + UDP-N-acetyl-alpha-D-glucosamine (R00416, EC 2.7.7.23). Catalysed by UDP-N-acetylglucosamine diphosphorylase / glucose-1-phosphate thymidylyltransferase / UDP-N-acetylgalactosamine diphosphorylase / glucosamine-1-phosphate N-acetyltransferase / galactosamine-1-phosphate N-acetyltransferase: MW046_03485.

## Reaction sequence 2 (genes listed for only part of it)
Step 1: D-Fructose 6-phosphate => D-Glucosamine 6-phosphate. Reaction R00768 (glmS), as in step 1 of reaction sequence 1.
Step 2: D-Glucosamine 6-phosphate <=> D-Galactosamine 6-phosphate. Reaction R12220. No gene is listed for this step.
Step 3: D-Galactosamine 6-phosphate <=> alpha-D-Galactosamine 1-phosphate. Reaction R12221. No gene is listed for this step.
Step 4: alpha-D-Galactosamine 1-phosphate => N-Acetyl-alpha-D-galactosamine 1-phosphate. Acetyl-CoA + alpha-D-Galactosamine 1-phosphate <=> CoA + N-Acetyl-alpha-D-galactosamine 1-phosphate (R12242, EC 2.3.1.276). Catalysed by UDP-N-acetylglucosamine diphosphorylase / glucose-1-phosphate thymidylyltransferase / UDP-N-acetylgalactosamine diphosphorylase / glucosamine-1-phosphate N-acetyltransferase / galactosamine-1-phosphate N-acetyltransferase: MW046_03485.
Step 5: N-Acetyl-alpha-D-galactosamine 1-phosphate <=> UDP-N-acetyl-D-galactosamine. UTP + N-Acetyl-alpha-D-galactosamine 1-phosphate <=> Diphosphate + UDP-N-acetyl-D-galactosamine (R10183, EC 2.7.7.83). Catalysed by UDP-N-acetylglucosamine diphosphorylase / glucose-1-phosphate thymidylyltransferase / UDP-N-acetylgalactosamine diphosphorylase / glucosamine-1-phosphate N-acetyltransferase / galactosamine-1-phosphate N-acetyltransferase: MW046_03485.

## Reaction sequence 3 (genes listed for only part of it)
Step 1: alpha-D-Glucose => alpha-D-Glucose 6-phosphate. ATP + alpha-D-Glucose <=> ADP + alpha-D-Glucose 6-phosphate (R01786, EC 2.7.1.2). Catalysed by glucokinase: MW046_06900.
Step 2: alpha-D-Glucose 6-phosphate <=> D-Glucose 1-phosphate. D-Glucose 1-phosphate <=> alpha-D-Glucose 6-phosphate (R00959, EC 5.4.2.2). Catalysed by phosphomannomutase / phosphoglucomutase: glmM (MW046_06815).
Step 3: D-Glucose 1-phosphate <=> UDP-glucose. Reaction R00289. No gene is listed for this step.

## Reaction sequence 4 (genes listed for only part of it)
Step 1: D-Mannose => D-Mannose 6-phosphate. Reaction R01326. No gene is listed for this step.
Step 2: D-Mannose 6-phosphate <=> D-Mannose 1-phosphate (R01818, EC 5.4.2.8). Catalysed by phosphomannomutase / phosphoglucomutase: glmM.
Step 3: D-Mannose 1-phosphate <=> GDP-mannose. GTP + D-Mannose 1-phosphate <=> Diphosphate + GDP-mannose (R00885, EC 2.7.7.13). Catalysed by mannose-1-phosphate guanylyltransferase: MW046_05895.

## Further reactions
- UDP-glucose <=> UDP-alpha-D-galactose (R00291, EC 5.1.3.2). Catalysed by UDP-glucose 4-epimerase: MW046_10055.
- UDP-N-acetyl-alpha-D-glucosamine <=> UDP-N-acetyl-D-mannosamine (R00420, EC 5.1.3.14). Catalysed by UDP-N-acetylglucosamine 2-epimerase (non-hydrolysing): wecB (MW046_00170).
- Chitin => N-Acetyl-D-glucosamine. Chitin + H2O <=> N-Acetyl-D-glucosamine + Chitin (R01206, EC 3.2.1.14). Catalysed by chitinase: MW046_00610, MW046_12165.
- Chitin => Chitobiose. Chitin + H2O <=> Chitobiose + Chitin (R02334, EC 3.2.1.14). Catalysed by chitinase: MW046_00610, MW046_12165.
- alpha-D-Glucose 6-phosphate <=> beta-D-Fructose 6-phosphate (R02740, EC 5.3.1.9). Catalysed by glucose-6-phosphate isomerase: MW046_05365.
- alpha-D-Glucose 6-phosphate <=> D-Fructose 6-phosphate (R13199, EC 5.3.1.9). Catalysed by glucose-6-phosphate isomerase: MW046_05365.
- D-Glucose 1-phosphate => dTDP-glucose. dTTP + D-Glucose 1-phosphate <=> Diphosphate + dTDP-glucose (R02328, EC 2.7.7.24). Catalysed by glucose-1-phosphate thymidylyltransferase: MW046_08480, MW046_09850, MW046_17735; UDP-N-acetylglucosamine diphosphorylase / glucose-1-phosphate thymidylyltransferase / UDP-N-acetylgalactosamine diphosphorylase / glucosamine-1-phosphate N-acetyltransferase / galactosamine-1-phosphate N-acetyltransferase: MW046_03485.
- Arabinan => L-Arabinose. Arabinan + H2O <=> Arabinan + L-Arabinose (R01762, EC 3.2.1.55). Catalysed by alpha-L-arabinofuranosidase: MW046_18460, MW046_18490.
- D-Fructose => D-Fructose 6-phosphate. ATP + D-Fructose <=> ADP + D-Fructose 6-phosphate (R00760, EC 2.7.1.4). Catalysed by fructokinase: MW046_04445.

Name of this pathway: Amino sugar and nucleotide sugar metabolism - Halocatena salina
KEGG pathway haad00520
Class: Metabolism > Glycan biosynthesis and metabolism

## Modules complete in this genome
- UDP-GlcNAc biosynthesis, prokaryotes, Fru-6P => UDP-GlcNAc (M00909)
